Glycerol degradation via glycerol kinase pathway in Tichowtungia aerotolerans

Class: Polyol metabolism. Proteins placed by automatic annotation (unreviewed entries).

Sub-pathway: sn-glycerol 3-phosphate from glycerol
Step 1 of 1: glycerol kinase (EC 2.7.1.30). Genes: glpK (GT409_01555, A0A6P1M7N6)
  glycerol + ATP = sn-glycerol 3-phosphate + ADP + H(+) [RHEA:21644]
